Organism: Mus musculus
Source: Rat Genome Database disease ontology annotations
Evidence codes: ISO sequence orthology

Genes annotated directly (4):
- Il12rb1 (interleukin 12 receptor, beta 1): ISO from ClinVar PMID:11368122
- Kmt2a (lysine (K)-specific methyltransferase 2A): ISO from ClinVar
- Mefv (Mediterranean fever): ISO from ClinVar PMID:10090880
- Vps13b (vacuolar protein sorting 13B): ISO from ClinVar PMID:15141358

Disease: Sutton Disease 2
Identifier: DOID:9006875
Synonyms: Aphthous Stomatitis, Recurrent; Aphthous Ulcer, Recurrent; Major Aphthous Ulcer; Major Canker Sore; Recurrent Scarring Aphthae
Parent terms: is a aphthous stomatitis
